Methylglyoxal Metabolism in Dethiosulfatarculus sandiegensis SPR
Subsystem of EMBL GEMs Dethiosulfatarculus sandiegensis SPR, a genome-scale metabolic model of Dethiosulfatarculus sandiegensis SPR. It holds 4 reactions and 5 genes.
The model file names no subsystems; reactions are grouped by the subsystem or pathway that their identifiers have in BiGG, VMH, KEGG or MetaCyc, so a group may be only a fragment of its pathway.

1. Lacaldehyde reductase (R-propane-1,2-diol forming), EC 1.1.1.77
   H+ + D-Lactaldehyde + NADH <-> (R)-Propane-1,2-diol + NAD+  (cytosol)
   Genes: WP_044346428.1

2. Methylglyoxal synthase, EC 4.2.3.3
   Dihydroxyacetone phosphate -> Methylglyoxal + Phosphate  (cytosol)
   Genes: none (spontaneous)

3. Lactoylglutathione lyase, EC 4.4.1.5
   Reduced glutathione + Methylglyoxal -> (R)-S-Lactoylglutathione  (cytosol)
   Genes: WP_044347509.1 or WP_044352567.1 or WP_082464216.1

4. Hydroxyacylglutathione hydrolase, EC 3.1.2.6
   H2O + (R)-S-Lactoylglutathione -> Reduced glutathione + H+ + D-Lactate  (cytosol)
   Genes: WP_044346453.1